Regulon: Aradu.6W7E4 targets
Species: Arachis duranensis
Database: PlantRegMap
Method: promoter scan with the factor's binding motif, no further support

Genes with the motif in their promoter (1235):
Aradu.00RLR, Aradu.02EIY, Aradu.02GMF, Aradu.034KP, Aradu.039HC, Aradu.03MTI, Aradu.058P4, Aradu.05ES1, Aradu.05H52, Aradu.05RMW, Aradu.06C7F, Aradu.09F8M, Aradu.09ZF3, Aradu.09ZNX, Aradu.0AE9J, Aradu.0AN5P, Aradu.0AW6N, Aradu.0FB9R, Aradu.0G5T2, Aradu.0GS9T, Aradu.0HG1Q, Aradu.0N117, Aradu.0N5UN, Aradu.0R2MC, Aradu.0R5JC,
Aradu.0TE6L, Aradu.0TU0Y, Aradu.0W9J4, Aradu.0Y2W5, Aradu.0Y40Q, Aradu.0YP72, Aradu.1011L, Aradu.10HN0, Aradu.10XKC, Aradu.10XQ1, Aradu.11Z0M, Aradu.12EER, Aradu.12UHM, Aradu.137AN, Aradu.13ZJE, Aradu.14WTD, Aradu.15B5T, Aradu.15BP1, Aradu.15JH1, Aradu.15W25, Aradu.15WFY, Aradu.16883, Aradu.16C3P, Aradu.16UTS, Aradu.186T6,
Aradu.18J05, Aradu.199XC, Aradu.19KPD, Aradu.19RY6, Aradu.1FP11, Aradu.1G960, Aradu.1IB59, Aradu.1J1DY, Aradu.1L636, Aradu.1P7IT, Aradu.1QK4F, Aradu.1SG73, Aradu.1TB02, Aradu.1U99F, Aradu.1XJ5E, Aradu.1Y13Q, Aradu.209EV, Aradu.20BUE, Aradu.20ZSN, Aradu.22DVL, Aradu.22JUN, Aradu.22UQS, Aradu.25H6G, Aradu.26P3H, Aradu.26X49,
Aradu.296X5, Aradu.297AK, Aradu.2A8ZQ, Aradu.2B2N2, Aradu.2C28W, Aradu.2DE36, Aradu.2F0CR, Aradu.2F5XH, Aradu.2HD04, Aradu.2IJ75, Aradu.2JT32, Aradu.2L0NM, Aradu.2MC1B, Aradu.2N667, Aradu.2Q6VD, Aradu.2Q989, Aradu.2TK6V, Aradu.2U2Q6, Aradu.2VX2Y, Aradu.2WJ8B, Aradu.2XA56, Aradu.2Z92T, Aradu.2ZD5V, Aradu.31JVP, Aradu.31LRS,
Aradu.32KIU, Aradu.335WD, Aradu.37ERL, Aradu.37K80, Aradu.39FGL, Aradu.39QNU, Aradu.3A6ZT, Aradu.3BA5T, Aradu.3C2UU, Aradu.3F9E7, Aradu.3G947, Aradu.3IY7B, Aradu.3IZ11, Aradu.3K54E, Aradu.3L5NK, Aradu.3N31Q, Aradu.3Q7E3, Aradu.3RX0Y, Aradu.3S0EJ, Aradu.3SM7F, Aradu.3SZ7G, Aradu.3T2U9, Aradu.3T9SJ, Aradu.3TD2D, Aradu.3TN8V,
Aradu.3V07T, Aradu.3XA1Q, Aradu.3XQ1H, Aradu.3XQ8Y, Aradu.3YL1K, Aradu.3ZE3D, Aradu.3ZV15, Aradu.40I5I, Aradu.40N54, Aradu.4118A, Aradu.41FVK, Aradu.41LFF, Aradu.41QE6, Aradu.424S9, Aradu.42EQG, Aradu.43I63, Aradu.43QJW, Aradu.43YRA, Aradu.43YX5, Aradu.44A4W, Aradu.44AJR, Aradu.457AG, Aradu.45DKN, Aradu.45R0N, Aradu.46DHP,
Aradu.498FF, Aradu.49JGA, Aradu.49WWP, Aradu.4C32F, Aradu.4DA0K, Aradu.4F5YF, Aradu.4GU9T, Aradu.4HX8U, Aradu.4J5VA, Aradu.4R4UF, Aradu.4S1PR, Aradu.4S8GV, Aradu.4S8PR, Aradu.4SC3E, Aradu.4V1L5, Aradu.4VF8F, Aradu.4VG0J, Aradu.4W9AZ, Aradu.4X46H, Aradu.4XL4D, Aradu.4Z62M, Aradu.4Z7GD, Aradu.51BBB, Aradu.51ELU, Aradu.52B7T,
Aradu.545KH, Aradu.5521Q, Aradu.55CHH, Aradu.55FFX, Aradu.56ICC, Aradu.56PCA, Aradu.576P8, Aradu.57NVY, Aradu.5807D, Aradu.5C50M, Aradu.5DY0E, Aradu.5E0HP, Aradu.5E8AM, Aradu.5E9DC, Aradu.5FI5Z, Aradu.5IS8U, Aradu.5J3SN, Aradu.5KS9C, Aradu.5L41W, Aradu.5M9FS, Aradu.5NI6F, Aradu.5NS8M, Aradu.5Q910, Aradu.5QB68, Aradu.5QE30,
Aradu.5QJ48, Aradu.5R6ZD, Aradu.5RD5S, Aradu.5WK97, Aradu.5YR7S, Aradu.60HCE, Aradu.60R4Z, Aradu.61Y7W, Aradu.623GS, Aradu.62DXS, Aradu.62QCX, Aradu.62SCV, Aradu.6308V, Aradu.63ICI, Aradu.64AUU, Aradu.650M8, Aradu.65836, Aradu.65A7V, Aradu.65J7H, Aradu.65NT6, Aradu.65R2M, Aradu.65TUK, Aradu.65YWZ, Aradu.66D5S, Aradu.66NDW,
Aradu.67AL7, Aradu.67PND, Aradu.67X2R, Aradu.68IDZ, Aradu.694S8, Aradu.6A4CH, Aradu.6A597, Aradu.6A8PR, Aradu.6EI5D, Aradu.6EJ01, Aradu.6G4CM, Aradu.6H2SR, Aradu.6HM8F, Aradu.6K97H, Aradu.6L3MV, Aradu.6L9XG, Aradu.6M14N, Aradu.6MW9P, Aradu.6N11A, Aradu.6NR6S, Aradu.6PU2S, Aradu.6PV3Q, Aradu.6R1FB, Aradu.6T4YC, Aradu.6TH01,
Aradu.6TJ7C, Aradu.6TN9T, Aradu.6V9NS, Aradu.6WC7F, Aradu.6XS37, Aradu.6Y89W, Aradu.70QGC, Aradu.724TL, Aradu.72AL0, Aradu.730ZQ, Aradu.73Z43, Aradu.74FC8, Aradu.76TTK, Aradu.776HY, Aradu.797TT, Aradu.7C3YV, Aradu.7E060, Aradu.7GM9W, Aradu.7H2NF, Aradu.7HE2L, Aradu.7HP3E, Aradu.7I7Y0, Aradu.7K7AA, Aradu.7KG7Z, Aradu.7L00V,
Aradu.7LI9G, Aradu.7N1Y7, Aradu.7Q819, Aradu.7SC2J, Aradu.7T0LR, Aradu.7TH5V, Aradu.7UK97, Aradu.7X407, Aradu.80KIR, Aradu.80YU0, Aradu.814QD, Aradu.817IP, Aradu.81HXK, Aradu.81YZS, Aradu.82D3R, Aradu.82JKP, Aradu.82KWN, Aradu.83253, Aradu.83CAT, Aradu.84CRR, Aradu.85HS9, Aradu.87LE7, Aradu.88U6W, Aradu.89I67, Aradu.89NJH,
Aradu.8E15S, Aradu.8E49T, Aradu.8H45I, Aradu.8I374, Aradu.8II80, Aradu.8IX5C, Aradu.8J9WZ, Aradu.8JG2E, Aradu.8K5A1, Aradu.8L7G7, Aradu.8L8WW, Aradu.8MI8E, Aradu.8P3KF, Aradu.8PH35, Aradu.8S04V, Aradu.8S4TL, Aradu.8SK98, Aradu.8V3QK, Aradu.8Y5FN, Aradu.8YR6B, Aradu.90BJM, Aradu.91M2N, Aradu.91V4X, Aradu.92926, Aradu.92LFJ,
Aradu.931XS, Aradu.93BFM, Aradu.93DN3, Aradu.93LY6, Aradu.948PV, Aradu.94XUM, Aradu.95TIN, Aradu.963JZ, Aradu.970KM, Aradu.988BI, Aradu.98ZQR, Aradu.9B4VR, Aradu.9C1FB, Aradu.9D0BT, Aradu.9DS9L, Aradu.9KA7R, Aradu.9ND07, Aradu.9P6VM, Aradu.9Q4WD, Aradu.9S6ZF, Aradu.9SH0T, Aradu.9TG4T, Aradu.9U88J, Aradu.9V0KU, Aradu.9WH3K,
Aradu.9Y8SB, Aradu.9Z4UK, Aradu.9ZG2N, Aradu.A24RI, Aradu.A35HY, Aradu.A3EFP, Aradu.A42TE, Aradu.A45R9, Aradu.A5Z1R, Aradu.A65UP, Aradu.A6ETC, Aradu.A6Z9S, Aradu.A723B, Aradu.A8KFG, Aradu.A8KM2, Aradu.A8RZ6, Aradu.AA5PY, Aradu.ACQ5N, Aradu.AF61Z, Aradu.AGI8J, Aradu.AHC75, Aradu.AJ37U, Aradu.AK2NN, Aradu.AK4LW, Aradu.AL16R,
Aradu.ANN7C, Aradu.AP6U8, Aradu.AQ8KD, Aradu.AR630, Aradu.AU5EF, Aradu.AXB4D, Aradu.AXZ18, Aradu.AYB51, Aradu.AZ9IW, Aradu.B0Q1E, Aradu.B11YJ, Aradu.B15A4, Aradu.B1BA2, Aradu.B26Z6, Aradu.B2ECK, Aradu.B2Z42, Aradu.B37AA, Aradu.B3TXI, Aradu.B3Z15, Aradu.B5XXI, Aradu.B63QG, Aradu.B6TXL, Aradu.B8HUR, Aradu.B925F, Aradu.B9J8L,
Aradu.BA57L, Aradu.BAL6K, Aradu.BC4NW, Aradu.BG5AF, Aradu.BHZ92, Aradu.BI64M, Aradu.BK2FV, Aradu.BK33F, Aradu.BN4MX, Aradu.BNS8Y, Aradu.BQ2JR, Aradu.BQX95, Aradu.BRH71, Aradu.BRW91, Aradu.BS2NH, Aradu.BSF4U, Aradu.BT4WF, Aradu.BU1C4, Aradu.BV4I8, Aradu.BWC86, Aradu.BX9ZA, Aradu.C0YC9, Aradu.C1RFE, Aradu.C2D6T, Aradu.C331T,
Aradu.C3HKT, Aradu.C4WPP, Aradu.C5LP6, Aradu.C6MXA, Aradu.C6PYH, Aradu.C7C1R, Aradu.C7X3Q, Aradu.C89XH, Aradu.C8CZA, Aradu.C8Z10, Aradu.CA0F7, Aradu.CB42K, Aradu.CB72V, Aradu.CCH3U, Aradu.CF5Z2, Aradu.CFZ39, Aradu.CG4KR, Aradu.CH022, Aradu.CI7AG, Aradu.CJ510, Aradu.CJP5L, Aradu.CLG5D, Aradu.CLH86, Aradu.CN8G0, Aradu.CNV3Q,
Aradu.CQ2B1, Aradu.CQ6IB, Aradu.CW450, Aradu.CWG39, Aradu.CY6RI, Aradu.D10N2, Aradu.D1HZX, Aradu.D2EC5, Aradu.D3JBM, Aradu.D3K1L, Aradu.D3YQ8, Aradu.D47ZF, Aradu.D4D3B, Aradu.D4I0X, Aradu.D4TC3, Aradu.D5HGS, Aradu.D5YEH, Aradu.D699P, Aradu.D6JKJ, Aradu.D7090, Aradu.D73RY, Aradu.D80L9, Aradu.D8BS6, Aradu.D8LT2, Aradu.D9GPH,
Aradu.D9H76, Aradu.D9N8W, Aradu.DA52Z, Aradu.DEP36, Aradu.DF86E, Aradu.DG23U, Aradu.DI3D2, Aradu.DJ2MU, Aradu.DL8T8, Aradu.DLG8U, Aradu.DLN3B, Aradu.DMV9T, Aradu.DQ9AW, Aradu.DQN0M, Aradu.DSJ49, Aradu.DSP6Q, Aradu.DT5AJ, Aradu.DV9UJ, Aradu.DW8RE, Aradu.DWN71, Aradu.DX4UV, Aradu.DYR5Y, Aradu.E03Z4, Aradu.E1IHW, Aradu.E2BY6,
Aradu.E3GM7, Aradu.E3YCV, Aradu.E5Z26, Aradu.E6B0A, Aradu.E735W, Aradu.E7EUH, Aradu.E81HF, Aradu.E9E3Y, Aradu.EA32N, Aradu.EA5QY, Aradu.EAF17, Aradu.EDM0A, Aradu.EDR1Z, Aradu.EE1XG, Aradu.EEL10, Aradu.EFD8B, Aradu.EFX4S, Aradu.EG8SC, Aradu.EGJ05, Aradu.EH0QA, Aradu.EHA06, Aradu.EIZ7B, Aradu.EM3TD, Aradu.EM87N, Aradu.EM8BY,
Aradu.EMA8S, Aradu.ENP37, Aradu.ENW92, Aradu.EP0VU, Aradu.EQ5J6, Aradu.ES4A3, Aradu.ESY88, Aradu.EVU80, Aradu.EWH58, Aradu.EX904, Aradu.F00XS, Aradu.F1Q6K, Aradu.F2BXY, Aradu.F3U3G, Aradu.F4DAN, Aradu.F5B1R, Aradu.F7HI6, Aradu.F7L1J, Aradu.F848U, Aradu.F8AYK, Aradu.F9TAJ, Aradu.F9XMM, Aradu.FA64P, Aradu.FB546, Aradu.FBN6P,
Aradu.FE38M, Aradu.FF6JW, Aradu.FFA13, Aradu.FH1T2, Aradu.FHH9D, Aradu.FNR52, Aradu.FPS72, Aradu.FTI5H, Aradu.FTT59, Aradu.FU0W6, Aradu.FXJ6T, Aradu.FY8RY, Aradu.FYW4S, Aradu.FZ8T9, Aradu.G002W, Aradu.G00RX, Aradu.G07IW, Aradu.G0DW8, Aradu.G0G0R, Aradu.G0GR3, Aradu.G0LY0, Aradu.G0V23, Aradu.G1J98, Aradu.G1PKU, Aradu.G2D0X,
Aradu.G2Y6M, Aradu.G3ADH, Aradu.G4VT9, Aradu.G5N3M, Aradu.G68BX, Aradu.G6HPF, Aradu.G6IUH, Aradu.G708G, Aradu.G7JI6, Aradu.G8PRV, Aradu.G8T9X, Aradu.G92J8, Aradu.G94RL, Aradu.G97XD, Aradu.G9EXB, Aradu.GB4U4, Aradu.GGI7X, Aradu.GGN27, Aradu.GHK20, Aradu.GL12Y, Aradu.GM7SL, Aradu.GN4RY, Aradu.GVV78, Aradu.GW63C, Aradu.GW9V5,
Aradu.GWI8T, Aradu.GXJ7L, Aradu.GY69Q, Aradu.GY8WD, Aradu.GZ01V, Aradu.GZ1YW, Aradu.H0F79, Aradu.H0IHD, Aradu.H0Q64, Aradu.H15D7, Aradu.H1BIK, Aradu.H1LH4, Aradu.H3FCG, Aradu.H4RYC, Aradu.H4T6A, Aradu.H53SC, Aradu.H62ZL, Aradu.H6G2N, Aradu.H6J6H, Aradu.H6PQK, Aradu.H6SBR, Aradu.H71BU, Aradu.H7N7M, Aradu.H853J, Aradu.H85GS,
Aradu.H954H, Aradu.H9PD9, Aradu.H9VE0, Aradu.HA5JM, Aradu.HA9JS, Aradu.HAP2B, Aradu.HBI25, Aradu.HBT8X, Aradu.HD893, Aradu.HE8WY, Aradu.HLE7T, Aradu.HQX6B, Aradu.HR13D, Aradu.HSE9Z, Aradu.HWP1N, Aradu.HX3NM, Aradu.HXK3I, Aradu.HYJ08, Aradu.HZ2XN, Aradu.HZ8IS, Aradu.HZK0U, Aradu.I022X, Aradu.I08WU, Aradu.I0IKB, Aradu.I0VP0,
Aradu.I1X13, Aradu.I2US6, Aradu.I32AI, Aradu.I3YXT, Aradu.I4JWW, Aradu.I5LRV, Aradu.I5YJE, Aradu.I60KT, Aradu.I76UL, Aradu.I7V1B, Aradu.I83LC, Aradu.I83YD, Aradu.I94L5, Aradu.I98S9, Aradu.I9A9V, Aradu.I9F9G, Aradu.I9SPE, Aradu.IA5E9, Aradu.IC2R8, Aradu.ID95E, Aradu.IE0Z9, Aradu.IEK3C, Aradu.IF8ID, Aradu.IFX7L, Aradu.IH0N2,
Aradu.IK3NB, Aradu.IL8K4, Aradu.IL9UG, Aradu.ILS7A, Aradu.IN3UA, Aradu.IP33K, Aradu.IQ8EU, Aradu.IRH1H, Aradu.IS6MU, Aradu.ISN4P, Aradu.ITC2N, Aradu.IUV8C, Aradu.IV50U, Aradu.IW3LQ, Aradu.IX021, Aradu.IX9G9, Aradu.IXF4G, Aradu.IYK5U, Aradu.J1BZ9, Aradu.J1J6L, Aradu.J21RS, Aradu.J2SEX, Aradu.J36YI, Aradu.J3AKG, Aradu.J49L2,
Aradu.J6XYM, Aradu.J79WY, Aradu.J7ZPV, Aradu.J8T8R, Aradu.J9L3L, Aradu.J9STH, Aradu.J9ZKK, Aradu.JA2PJ, Aradu.JA8X8, Aradu.JB3UH, Aradu.JB7EA, Aradu.JBI7R, Aradu.JBN5K, Aradu.JD2JG, Aradu.JEU9Y, Aradu.JG4VA, Aradu.JGE04, Aradu.JJX3P, Aradu.JKI99, Aradu.JLJ0X, Aradu.JLP5T, Aradu.JN637, Aradu.JN7FR, Aradu.JQ7JG, Aradu.JQ8WR,
Aradu.JRV5C, Aradu.JT2FZ, Aradu.JU2B9, Aradu.JV5EQ, Aradu.JV6V7, Aradu.JVR5P, Aradu.JY1KM, Aradu.JZV77, Aradu.K0D8U, Aradu.K11AV, Aradu.K39J0, Aradu.K3K6M, Aradu.K3XAF, Aradu.K40D1, Aradu.K83YT, Aradu.K85A7, Aradu.K9PWW, Aradu.KB518, Aradu.KC0GC, Aradu.KD00B, Aradu.KDI85, Aradu.KE1VL, Aradu.KE8EG, Aradu.KG4JJ, Aradu.KGX8R,
Aradu.KHB61, Aradu.KHH68, Aradu.KJ1B9, Aradu.KKD5I, Aradu.KL6Y0, Aradu.KMP0N, Aradu.KN9XB, Aradu.KNB1Y, Aradu.KP13G, Aradu.KQ6RZ, Aradu.KRX9K, Aradu.KRZ23, Aradu.KU4KX, Aradu.KW28B, Aradu.KX502, Aradu.KY0UG, Aradu.KY33W, Aradu.KY6W5, Aradu.L0G5R, Aradu.L0LXL, Aradu.L19BY, Aradu.L1M1M, Aradu.L1UZF, Aradu.L2IAX, Aradu.L5AF4,
Aradu.L7XAF, Aradu.L955A, Aradu.L9ISE, Aradu.LA8GD, Aradu.LAK4N, Aradu.LB3JW, Aradu.LB9V5, Aradu.LC2AP, Aradu.LE6W1, Aradu.LH1JG, Aradu.LHX09, Aradu.LJ3LW, Aradu.LJH45, Aradu.LKX9D, Aradu.LP8UK, Aradu.LR43J, Aradu.LR698, Aradu.LS2KI, Aradu.LT6MY, Aradu.LUD1L, Aradu.LUI60, Aradu.LVY29, Aradu.LZ2MX, Aradu.M00NI, Aradu.M2JBM,
Aradu.M3IBW, Aradu.M45Y6, Aradu.M4ALV, Aradu.M4LL6, Aradu.M4V5T, Aradu.M5VWZ, Aradu.M6GVM, Aradu.M7QN4, Aradu.M7YN6, Aradu.M7ZQ8, Aradu.M8IZW, Aradu.M9FDP, Aradu.MD3AC, Aradu.MDR24, Aradu.MF6JY, Aradu.MFR63, Aradu.MG0GH, Aradu.MHS46, Aradu.MK81W, Aradu.MM40G, Aradu.MM887, Aradu.MNN2K, Aradu.MP8TG, Aradu.MQH1X, Aradu.MR104,
Aradu.MR1KR, Aradu.MSQ8X, Aradu.MV1KB, Aradu.MVM7E, Aradu.MW28A, Aradu.MY0KU, Aradu.MZ5HW, Aradu.MZB1Z, Aradu.N09J7, Aradu.N2I1D, Aradu.N2SI1, Aradu.N32XA, Aradu.N3H9G, Aradu.N42W4, Aradu.N5L6U, Aradu.N604J, Aradu.N610V, Aradu.N6BEB, Aradu.N7KX1, Aradu.N7LFY, Aradu.N7LX6, Aradu.N7PTR, Aradu.N8S7B, Aradu.N9W37, Aradu.NDK56,
Aradu.NE9UM, Aradu.NF9KE, Aradu.NFF5M, Aradu.NG3QM, Aradu.NH4PS, Aradu.NI4MF, Aradu.NIZ8I, Aradu.NK8FW, Aradu.NKE6A, Aradu.NLR2P, Aradu.NM9RP, Aradu.NQ6VL, Aradu.NQ7IA, Aradu.NRF9P, Aradu.NS08D, Aradu.NS6XC, Aradu.NT2EE, Aradu.NVM7U, Aradu.NXB8U, Aradu.NY77B, Aradu.NYJ6A, Aradu.NYP4Z, Aradu.NZW0K, Aradu.P2TIC, Aradu.P4W2F,
Aradu.P637A, Aradu.P6639, Aradu.P6GLL, Aradu.P72BL, Aradu.P7M2V, Aradu.P8B53, Aradu.P9BFK, Aradu.P9DZZ, Aradu.PAW9R, Aradu.PC69M, Aradu.PES60, Aradu.PEY4Q, Aradu.PH3JT, Aradu.PHB5M, Aradu.PHY87, Aradu.PJP5I, Aradu.PK363, Aradu.PKQ6L, Aradu.PLD9H, Aradu.PS0VX, Aradu.PT4YY, Aradu.PTU5T, Aradu.PU1U6, Aradu.PX9A0, Aradu.PZ3VE,
Aradu.Q03T7, Aradu.Q04NV, Aradu.Q0IU3, Aradu.Q0WYE, Aradu.Q15IZ, Aradu.Q29MI, Aradu.Q2QD0, Aradu.Q361S, Aradu.Q3AT3, Aradu.Q3EPY, Aradu.Q3WSG, Aradu.Q3X7M, Aradu.Q4764, Aradu.Q4G7J, Aradu.Q4LZ3, Aradu.Q4Q7N, Aradu.Q57RH, Aradu.Q5XDE, Aradu.Q78JW, Aradu.Q7TCS, Aradu.Q85V2, Aradu.Q8BYL, Aradu.QA920, Aradu.QBE0L, Aradu.QBP3Q,
Aradu.QDJ36, Aradu.QFE2X, Aradu.QG0BG, Aradu.QIJ5B, Aradu.QK9MI, Aradu.QM719, Aradu.QPL35, Aradu.QR1QP, Aradu.QR8IL, Aradu.QS26M, Aradu.QS5ZN, Aradu.QSH92, Aradu.QT9FH, Aradu.QU2A6, Aradu.QU3G9, Aradu.QU946, Aradu.QVN0R, Aradu.QYJ0L, Aradu.R0AGT, Aradu.R32R6, Aradu.R39Q0, Aradu.R4E1U, Aradu.R53R7, Aradu.R54DE, Aradu.R66UF,
Aradu.R75XI, Aradu.R7YY4, Aradu.R9LPU, Aradu.R9PSM, Aradu.R9XZF, Aradu.RA6RP, Aradu.RAJ1T, Aradu.RB60U, Aradu.RF6NR, Aradu.RF9E3, Aradu.RG3IL, Aradu.RGI95, Aradu.RHY0Q, Aradu.RMH3G, Aradu.RQT3K, Aradu.RR1FI, Aradu.RU2U8, Aradu.RUV4B, Aradu.RV457, Aradu.RV9FL, Aradu.RWZ7G, Aradu.RXK4E, Aradu.RYT34, Aradu.S2KDZ, Aradu.S2TUQ,
Aradu.S3RC4, Aradu.S3YJN, Aradu.S4NCR, Aradu.S738B, Aradu.S7MPS, Aradu.S7RWC, Aradu.S8U9Q, Aradu.SEH6L, Aradu.SG5AP, Aradu.SG5SM, Aradu.SH8Q1, Aradu.SI222, Aradu.SJ887, Aradu.SK8YF, Aradu.SL0KN, Aradu.SL7YW, Aradu.SM6NC, Aradu.SM8CD, Aradu.SRT4E, Aradu.SSN7P, Aradu.SV1TF, Aradu.SW8TU, Aradu.SX168, Aradu.SX4D3, Aradu.SX4F9,
Aradu.SX71U, Aradu.SYG8A, Aradu.SZ97W, Aradu.SZL9Z, Aradu.T0FB5, Aradu.T0WPS, Aradu.T3V1Z, Aradu.T3VDH, Aradu.T56PP, Aradu.T5T0B, Aradu.T7HWZ, Aradu.T7V15, Aradu.T80NG, Aradu.T9JQ9, Aradu.TA7RE, Aradu.TB51Z, Aradu.TC3PK, Aradu.TE7Z6, Aradu.TH5KX, Aradu.TI3VR, Aradu.TKQ3V, Aradu.TL4BN, Aradu.TLR10, Aradu.TLR79, Aradu.TM0DS,
Aradu.TP0ZU, Aradu.TP7EZ, Aradu.TP9LG, Aradu.TPI8X, Aradu.TQ27S, Aradu.TQB20, Aradu.TS7UQ, Aradu.TST6W, Aradu.TX1JS, Aradu.TY9MP, Aradu.TYG98, Aradu.TZT7Y, Aradu.U0QAT, Aradu.U1CSK, Aradu.U1QIQ, Aradu.U1RKX, Aradu.U28DN, Aradu.U4CD7, Aradu.U5EYY, Aradu.U7HFY, Aradu.U7NFP, Aradu.U7P9M, Aradu.U7TY3, Aradu.U7WPY, Aradu.U8NM7,
Aradu.U9TG4, Aradu.UAJ8F, Aradu.UCP5H, Aradu.UD5RI, Aradu.UEG36, Aradu.UFI55, Aradu.UGS4Q, Aradu.UK9Q3, Aradu.UM7TW, Aradu.UP9EQ, Aradu.UQ2CM, Aradu.UQA0R, Aradu.URV45, Aradu.UT5BV, Aradu.UVZ0U, Aradu.UWD0E, Aradu.UX24G, Aradu.V0CGL, Aradu.V2F60, Aradu.V2KKS, Aradu.V2YDB, Aradu.V39AV, Aradu.V3ATA, Aradu.V3JVM, Aradu.V4TIA,
Aradu.V4YC9, Aradu.V5NSB, Aradu.V6XRB, Aradu.V7NZU, Aradu.V7PDA, Aradu.V8Q19, Aradu.V8W2N, Aradu.VA2XQ, Aradu.VCP2R, Aradu.VEI1P, Aradu.VG2T5, Aradu.VHQ7F, Aradu.VI1X4, Aradu.VJQ99, Aradu.VL57L, Aradu.VM6WK, Aradu.VM8XK, Aradu.VN8X3, Aradu.VP3GV, Aradu.VPM19, Aradu.VQ5U1, Aradu.VSR7R, Aradu.VWT5W, Aradu.VYS5C, Aradu.W0GZN,
Aradu.W0R38, Aradu.W1AGE, Aradu.W1RLW, Aradu.W2TUX, Aradu.W2W6E, Aradu.W37Y5, Aradu.W3B87, Aradu.W3C9I, Aradu.W3DJ8, Aradu.W3ELN, Aradu.W3H15, Aradu.W3HAE, Aradu.W4TLZ, Aradu.W5N1N, Aradu.W5SYP, Aradu.W5Y6A, Aradu.W612G, Aradu.W6JZF, Aradu.W7H9E, Aradu.W7NE9, Aradu.W8BS1, Aradu.W8KG1, Aradu.W8ULV, Aradu.W9F1F, Aradu.W9Q7M,
Aradu.WA1I2, Aradu.WB6IN, Aradu.WE9GU, Aradu.WH49R, Aradu.WI8VM, Aradu.WIE3Z, Aradu.WK0UU, Aradu.WK3DN, Aradu.WMD7Y, Aradu.WP07M, Aradu.WP4BZ, Aradu.WPA2I, Aradu.WPA91, Aradu.WS766, Aradu.WSB0H, Aradu.WX5KP, Aradu.WX6CR, Aradu.X0WY3, Aradu.X190D, Aradu.X25CZ, Aradu.X2EX1, Aradu.X3SYI, Aradu.X3XEZ, Aradu.X44I3, Aradu.X5VFD,
Aradu.X5YW7, Aradu.X6AKJ, Aradu.X8TIY, Aradu.X92BA, Aradu.XAQ5U, Aradu.XC1WF, Aradu.XC9IS, Aradu.XD24Q, Aradu.XD88P, Aradu.XDM9G, Aradu.XE68Z, Aradu.XE8WZ, Aradu.XHG9S, Aradu.XK5XR, Aradu.XPB0N, Aradu.XT27J, Aradu.XUN74, Aradu.XX9XI, Aradu.XXC84, Aradu.XY985, Aradu.XZ0HK, Aradu.Y074R, Aradu.Y19LW, Aradu.Y2W8P, Aradu.Y3IW6,
Aradu.Y4E7L, Aradu.Y5B7U, Aradu.Y5MLI, Aradu.Y66CW, Aradu.Y8JFZ, Aradu.Y8MGE, Aradu.Y8MW5, Aradu.Y9X2Y, Aradu.YC9R6, Aradu.YCI2Q, Aradu.YDF2B, Aradu.YE9WX, Aradu.YF1RK, Aradu.YF31D, Aradu.YFE7N, Aradu.YFE90, Aradu.YHT13, Aradu.YI81U, Aradu.YJ394, Aradu.YJ46C, Aradu.YJ7IT, Aradu.YJ8EQ, Aradu.YKI1K, Aradu.YL690, Aradu.YQM8E,
Aradu.YU18J, Aradu.YU9FQ, Aradu.YV17J, Aradu.Z0G6J, Aradu.Z0H3H, Aradu.Z0JID, Aradu.Z0Z8T, Aradu.Z101N, Aradu.Z156R, Aradu.Z1Y2A, Aradu.Z2LGB, Aradu.Z539W, Aradu.Z54PV, Aradu.Z7XZ9, Aradu.Z82JT, Aradu.Z87LD, Aradu.Z87VK, Aradu.Z8KFS, Aradu.Z8T04, Aradu.ZBX3Z, Aradu.ZDF47, Aradu.ZEL8X, Aradu.ZF1PM, Aradu.ZI0DW, Aradu.ZL5SD,
Aradu.ZL9WR, Aradu.ZM0JI, Aradu.ZMY0L, Aradu.ZN3HL, Aradu.ZQ9PY, Aradu.ZTJ12, Aradu.ZV8AX, Aradu.ZWN25, Aradu.ZXE5G, Aradu.ZZ3JW
